UMP biosynthesis via de novo pathway in Dimorphilus gyrociliatus

Class: Pyrimidine metabolism. Proteins placed by automatic annotation (unreviewed entries).

Sub-pathway: (S)-dihydroorotate from bicarbonate
Step 2 of 3: aspartate carbamoyltransferase (EC 2.1.3.2); carbamoyl-phosphate synthase (glutamine-hydrolyzing) (EC 6.3.5.5); dihydroorotase (EC 3.5.2.3); carbamoyl-phosphate synthase (ammonia) (EC 6.3.4.16); glutaminase (EC 3.5.1.2). Genes: DGYR_LOCUS6450 (A0A7I8VQH1)
  carbamoyl phosphate + L-aspartate = N-carbamoyl-L-aspartate + phosphate + H(+) [RHEA:20013]
  hydrogencarbonate + L-glutamine + 2 ATP + H2O = carbamoyl phosphate + L-glutamate + 2 ADP + phosphate + 2 H(+) [RHEA:18633]
  (S)-dihydroorotate + H2O = N-carbamoyl-L-aspartate + H(+) [RHEA:24296]
  hydrogencarbonate + NH4(+) + 2 ATP = carbamoyl phosphate + 2 ADP + phosphate + 2 H(+) [RHEA:18029]
  L-glutamine + H2O = L-glutamate + NH4(+) [RHEA:15889]

Not placed at a step:
Other members. Genes: DGYR_LOCUS7865 (A0A7I8VTW2)
